Carbohydrate-active enzymes of one genome, by CAZy family (locus or protein name [GenBank protein]).
Glycoside Hydrolases (GH) in 99 proteins; GlycosylTransferases (GT) in 47 proteins; Polysaccharide Lyases (PL) in 7 proteins; Carbohydrate Esterases (CE) in 6 proteins; Auxiliary Activitys (AA) in 1 proteins; Carbohydrate-Binding Modules (CBM) in 21 proteins

GH1
  KONIH1_22980 [AID91842.1]
  KONIH1_23065 [AID91859.1]
  KONIH1_24115 [AID92062.1]
  KONIH1_07285 [AID88873.1]
  KONIH1_24800 [AID92193.1]
  KONIH1_19950 [AID91266.1]
  KONIH1_16005 [AID90524.1]
  KONIH1_21380 [AID91540.1]
  KONIH1_09200 [AID89228.1]
GH2
  KONIH1_25775 (EbgA) [AID92379.1]
  KONIH1_15470 (LacZ) [AID90421.1]
GH3
  KONIH1_12165 [AID89796.1]
  KONIH1_17495 [AID90808.1]
  KONIH1_19910 [AID91258.1]
  KONIH1_11375 [AID89643.1]
GH4
  KONIH1_02890 [AID88040.1]
  KONIH1_28630 [AID92926.1]
  KONIH1_10535 [AID89481.1]
  KONIH1_12010 [AID89766.1]
  KONIH1_29075 [AID93012.1]
  KONIH1_19100 [AID91102.1]
GH5+CBM35
  KONIH1_23070 [AID91860.1]
GH8
  KONIH1_27965 [AID92798.1]
  KONIH1_27905 [AID92789.1]
GH13
  KONIH1_14530 [AID90240.1]
  KONIH1_16255 [AID90569.1]
  KONIH1_02900 [AID88042.1]
  KONIH1_28185 (MalS) [AID92839.1]
  KONIH1_18775 [AID91046.1]
  KONIH1_01920 (MalS) [AID87855.1]
GH18
  KONIH1_11800 [AID89724.1]
GH18+CBM5
  KONIH1_07880 [AID88987.1]
  KONIH1_04235 [AID88291.1]
GH19+CBM73
  KONIH1_05260 [AID88492.1]
GH23
  KONIH1_04095 [AID88264.1]
  KONIH1_21700 [AID91603.1]
  KONIH1_17515 [AID90812.1]
  KONIH1_01955 [AID87861.1]
  KONIH1_12780 [AID89912.1]
  KONIH1_18535 [AID91003.1]
  KONIH1_25095 (MltC) [AID92251.1]
GH23+CBM50+CBM50
  KONIH1_05405 (MltD) [AID88514.1]
GH24
  KONIH1_18495 [AID90995.1]
  KONIH1_27845 [AID92777.1]
  KONIH1_00555 [AID87611.1]
  KONIH1_17630 [AID90834.1]
GH28
  KONIH1_06200 [AID88661.1]
  KONIH1_07185 [AID88854.1]
  KONIH1_21405 [AID91544.1]
GH31
  KONIH1_09260 [AID89238.1]
  KONIH1_28680 [AID92936.1]
GH32
  KONIH1_07300 [AID88876.1]
  KONIH1_24205 [AID92080.1]
  KONIH1_00330 [AID87570.1]
GH32+CBM38+GH32
  KONIH1_07495 [AID88915.1]
GH36
  KONIH1_00230 [AID87551.1]
  KONIH1_26050 [AID92433.1]
GH37
  KONIH1_17510 (TreA) [AID90811.1]
  KONIH1_27835 (TreF) [AID92775.1]
GH39
  KONIH1_19460 [AID91172.1]
GH42
  KONIH1_06865 [AID88793.1]
  KONIH1_02695 [AID88002.1]
GH43
  KONIH1_04760 [AID88395.1]
GH43+CBM91
  KONIH1_00110 [AID87527.1]
  KONIH1_25865 [AID92397.1]
  KONIH1_12965 [AID89943.1]
GH53
  KONIH1_06860 [AID88792.1]
GH63
  KONIH1_25800 [AID92384.1]
GH77
  KONIH1_27195 (MalQ) [AID92652.1]
GH78
  KONIH1_14015 [AID90145.1]
GH88
  KONIH1_00135 [AID87532.1]
  KONIH1_10425 [AID89460.1]
GH90
  KONIH1_00600 [AID87619.1]
  KONIH1_17585 [AID90826.1]
GH91
  KONIH1_00335 [AID87571.1]
GH102
  KONIH1_23760 (MltA) [AID91994.1]
GH103
  KONIH1_22900 [AID91826.1]
GH104
  KONIH1_22050 [AID91669.1]
GH105
  KONIH1_18355 [AID90969.1]
  KONIH1_21415 [AID91546.1]
GH108
  KONIH1_04225 [AID88289.1]
  KONIH1_13185 [AID89987.1]
  KONIH1_12660 [AID89889.1]
GH127
  KONIH1_28260 [AID92853.1]
GH186
  KONIH1_11155 (MdoG) [AID89600.1]
  KONIH1_13700 (MdoD) [AID90087.1]
GHnc
  KONIH1_31960 [AID93547.1]
  KONIH1_32475 [AID93644.1]
  KONIH1_31345 [AID93428.1]
  KONIH1_28180 [AID92838.1]
  KONIH1_22350 [AID91728.1]
  KONIH1_30020 [AID93184.1]
  KONIH1_11325 [AID89633.1]
GT2
  KONIH1_19410 [AID91163.1]
  KONIH1_19400 [AID91161.1]
  KONIH1_28440 [AID92889.1]
  KONIH1_27985 [AID92802.1]
  KONIH1_27525 [AID92718.1]
  KONIH1_05555 [AID88543.1]
  KONIH1_28450 [AID92891.1]
  KONIH1_11160 [AID89601.1]
  KONIH1_28375 [AID92876.1]
  KONIH1_27920 (BcsA) [AID92792.1]
  KONIH1_27600 [AID92733.1]
  KONIH1_18855 [AID91062.1]
GT4
  KONIH1_28435 [AID92888.1]
  KONIH1_28430 [AID92887.1]
  KONIH1_10350 [AID89446.1]
  KONIH1_19405 [AID91162.1]
  KONIH1_05550 [AID88542.1]
  KONIH1_05545 [AID88541.1]
  KONIH1_19465 [AID91173.1]
  KONIH1_19485 [AID91177.1]
  KONIH1_19490 [AID91178.1]
GT5
  KONIH1_27240 (GlgA) [AID92661.1]
GT9
  KONIH1_28425 [AID92886.1]
  KONIH1_28395 [AID92880.1]
  KONIH1_28400 [AID92881.1]
  KONIH1_28415 [AID92884.1]
  KONIH1_11750 [AID89714.1]
GT19
  KONIH1_05240 (LpxB) [AID88488.1]
GT20
  KONIH1_18370 [AID90972.1]
GT26
  KONIH1_01050 [AID87700.1]
GT28
  KONIH1_04660 (MurG) [AID88375.1]
GT30
  KONIH1_28445 [AID92890.1]
GT35
  KONIH1_27235 [AID92660.1]
  KONIH1_27200 [AID92653.1]
GT51
  KONIH1_26355 (MtgA) [AID92492.1]
  KONIH1_27160 (MrcA) [AID92645.1]
  KONIH1_21535 [AID91570.1]
  KONIH1_05075 (MrcB) [AID88456.1]
GT56
  KONIH1_01040 [AID87698.1]
GT73
  KONIH1_28405 [AID92882.1]
GT83
  KONIH1_27585 (ArnT) [AID92730.1]
GT111+GT8
  KONIH1_19420 [AID91165.1]
GT119
  KONIH1_04655 [AID88374.1]
  KONIH1_08170 [AID89043.1]
GT120
  KONIH1_01045 [AID87699.1]
GT121
  KONIH1_28410 [AID92883.1]
PL2
  KONIH1_10835 [AID89539.1]
PL9
  KONIH1_29285 [AID93053.1]
PL17
  KONIH1_17895 [AID90883.1]
PL22
  KONIH1_24230 [AID92085.1]
  KONIH1_24195 [AID92078.1]
PL38
  KONIH1_17890 [AID90882.1]
  KONIH1_17865 [AID90877.1]
CE4
  KONIH1_10775 [AID89527.1]
CE8
  KONIH1_08895 [AID89169.1]
  KONIH1_13850 [AID90113.1]
CE9
  KONIH1_26035 [AID92430.1]
  KONIH1_08330 (NagA) [AID89068.1]
CE11
  KONIH1_04690 (LpxC) [AID88381.1]
AA10+CBM73
  KONIH1_02925 [AID88047.1]
CBM34+GH13
  KONIH1_06430 [AID88707.1]
CBM41+CBM48+GH13
  KONIH1_05055 [AID88453.1]
CBM48+GH13
  KONIH1_14525 [AID90239.1]
  KONIH1_27255 [AID92664.1]
  KONIH1_27250 [AID92663.1]
  KONIH1_14535 [AID90241.1]
CBM50
  KONIH1_14725 [AID90279.1]
  KONIH1_18180 [AID90939.1]
  KONIH1_23430 (NlpD) [AID91930.1]
  KONIH1_24675 [AID92168.1]

This is Klebsiella oxytoca KONIH1.